Chorismate biosynthesis in Mycolicibacterium diernhoferi

Class: Metabolic intermediate biosynthesis. Proteins placed by automatic annotation (unreviewed entries).

Sub-pathway: chorismate from D-erythrose 4-phosphate and phosphoenolpyruvate
Step 1 of 7: 3-deoxy-7-phosphoheptulonate synthase (EC 2.5.1.54). Genes: CRI78_08595 (A0A1Q4HB56), CRI78_10800 (A0A1Q4HM30)
  D-erythrose 4-phosphate + phosphoenolpyruvate + H2O = 7-phospho-2-dehydro-3-deoxy-D-arabino-heptonate + phosphate [RHEA:14717]
Step 2 of 7: 3-dehydroquinate synthase (EC 4.2.3.4). Genes: aroB (CRI78_28350, A0A1Q4HIU6)
  7-phospho-2-dehydro-3-deoxy-D-arabino-heptonate = 3-dehydroquinate + phosphate [RHEA:21968]
Step 3 of 7: 3-dehydroquinate dehydratase (EC 4.2.1.10). Genes: aroQ (CRI78_16065, A0A1Q4HA51)
  3-dehydroquinate = 3-dehydroshikimate + H2O [RHEA:21096]
Step 5 of 7: shikimate kinase (EC 2.7.1.71). Genes: aroK (CRI78_28345, A0A1Q4HJ03)
  shikimate + ATP = 3-phosphoshikimate + ADP + H(+) [RHEA:13121]
Step 6 of 7: 3-phosphoshikimate 1-carboxyvinyltransferase (EC 2.5.1.19). Genes: aroA (CRI78_16165, A0A1Q4HAN0)
  3-phosphoshikimate + phosphoenolpyruvate = 5-O-(1-carboxyvinyl)-3-phosphoshikimate + phosphate [RHEA:21256]
Step 7 of 7: chorismate synthase (EC 4.2.3.5). Genes: aroC (CRI78_28340, A0A1Q4HJW0)
  5-O-(1-carboxyvinyl)-3-phosphoshikimate = chorismate + phosphate [RHEA:21020]
